# Fatty acid biosynthesis - Proteus columbae
KEGG pathway pcol00061
Organism: Proteus columbae (Prokaryotes > Bacteria > Enterobacteria > Proteus)
Derived from the reference map by orthology, which does not show that the pathway is active here.
Only part of this genome's gene assignments is listed here.
Class: Metabolism > Lipid metabolism

Fatty acid biosynthesis, elongation (module M00083, complete in this genome):
1) Acetyl-[acyl-carrier protein] + Malonyl-[acyl-carrier protein] => Acetoacetyl-[acp]. Acetyl-[acyl-carrier protein] + Malonyl-[acyl-carrier protein] <=> Acetoacetyl-[acp] + CO2 + Acyl-carrier protein (R04355, EC 2.3.1.179, 2.3.1.41). Catalysed by 3-oxoacyl-[acyl-carrier-protein] synthase I: fabB (F1325_12575); 3-oxoacyl-[acyl-carrier-protein] synthase II: fabF (F1325_07615).
2) Acetoacetyl-[acp] <=> (3R)-3-Hydroxybutanoyl-[acyl-carrier protein]. (3R)-3-Hydroxybutanoyl-[acyl-carrier protein] + NADP+ <=> Acetoacetyl-[acp] + NADPH + H+ (R04533, EC 1.1.1.100). Catalysed by 3-oxoacyl-[acyl-carrier protein] reductase: fabG (F1325_00340), fabG (F1325_07605).
3) (3R)-3-Hydroxybutanoyl-[acyl-carrier protein] <=> But-2-enoyl-[acyl-carrier protein]. (3R)-3-Hydroxybutanoyl-[acyl-carrier protein] <=> But-2-enoyl-[acyl-carrier protein] + H2O (R04428, EC 4.2.1.59). Catalysed by 3-hydroxyacyl-[acyl-carrier protein] dehydratase / trans-2-decenoyl-[acyl-carrier protein] isomerase: fabA (F1325_06210); 3-hydroxyacyl-[acyl-carrier-protein] dehydratase: fabZ (F1325_05575), fabZ (F1325_14810).
4) But-2-enoyl-[acyl-carrier protein] <=> Butyryl-[acp]. Butyryl-[acp] + NAD+ <=> But-2-enoyl-[acyl-carrier protein] + NADH + H+ (R04429, EC 1.3.1.9). Catalysed by enoyl-[acyl-carrier protein] reductase I: fabI (F1325_08690). Alternatively: Butyryl-[acp] + NADP+ <=> But-2-enoyl-[acyl-carrier protein] + NADPH + H+ (R04430, EC 1.3.1.10). Catalysed by enoyl-[acyl-carrier protein] reductase I: fabI.
5) Butyryl-[acp] + Malonyl-[acyl-carrier protein] => 3-Oxohexanoyl-[acp]. Butyryl-[acp] + Malonyl-[acyl-carrier protein] <=> 3-Oxohexanoyl-[acp] + CO2 + Acyl-carrier protein (R04952, EC 2.3.1.179, 2.3.1.41). Catalysed by 3-oxoacyl-[acyl-carrier-protein] synthase I: fabB; 3-oxoacyl-[acyl-carrier-protein] synthase II: fabF.
6) 3-Oxohexanoyl-[acp] <=> (3R)-3-Hydroxyhexanoyl-[acyl-carrier protein]. (3R)-3-Hydroxyhexanoyl-[acyl-carrier protein] + NADP+ <=> 3-Oxohexanoyl-[acp] + NADPH + H+ (R04953, EC 1.1.1.100). Catalysed by 3-oxoacyl-[acyl-carrier protein] reductase: fabG.
7) (3R)-3-Hydroxyhexanoyl-[acyl-carrier protein] <=> trans-Hex-2-enoyl-[acp]. (3R)-3-Hydroxyhexanoyl-[acyl-carrier protein] <=> trans-Hex-2-enoyl-[acp] + H2O (R04954, EC 4.2.1.59). Catalysed by 3-hydroxyacyl-[acyl-carrier protein] dehydratase / trans-2-decenoyl-[acyl-carrier protein] isomerase: fabA; 3-hydroxyacyl-[acyl-carrier-protein] dehydratase: fabZ.
8) trans-Hex-2-enoyl-[acp] <=> Hexanoyl-[acp]. Hexanoyl-[acp] + NAD+ <=> trans-Hex-2-enoyl-[acp] + NADH + H+ (R04955, EC 1.3.1.9). Catalysed by enoyl-[acyl-carrier protein] reductase I: fabI. Alternatively: Hexanoyl-[acp] + NADP+ <=> trans-Hex-2-enoyl-[acp] + NADPH + H+ (R04956, EC 1.3.1.10). Catalysed by enoyl-[acyl-carrier protein] reductase I: fabI.
9) Hexanoyl-[acp] + Malonyl-[acyl-carrier protein] => 3-Oxooctanoyl-[acp]. Hexanoyl-[acp] + Malonyl-[acyl-carrier protein] <=> 3-Oxooctanoyl-[acp] + CO2 + Acyl-carrier protein (R04957, EC 2.3.1.179, 2.3.1.41). Catalysed by 3-oxoacyl-[acyl-carrier-protein] synthase I: fabB; 3-oxoacyl-[acyl-carrier-protein] synthase II: fabF.
10) 3-Oxooctanoyl-[acp] <=> (3R)-3-Hydroxyoctanoyl-[acyl-carrier protein]. (3R)-3-Hydroxyoctanoyl-[acyl-carrier protein] + NADP+ <=> 3-Oxooctanoyl-[acp] + NADPH + H+ (R04536, EC 1.1.1.100). Catalysed by 3-oxoacyl-[acyl-carrier protein] reductase: fabG.
11) (3R)-3-Hydroxyoctanoyl-[acyl-carrier protein] <=> trans-Oct-2-enoyl-[acp]. (3R)-3-Hydroxyoctanoyl-[acyl-carrier protein] <=> trans-Oct-2-enoyl-[acp] + H2O (R04537, EC 4.2.1.59). Catalysed by 3-hydroxyacyl-[acyl-carrier protein] dehydratase / trans-2-decenoyl-[acyl-carrier protein] isomerase: fabA; 3-hydroxyacyl-[acyl-carrier-protein] dehydratase: fabZ.
12) trans-Oct-2-enoyl-[acp] <=> Octanoyl-[acp]. Octanoyl-[acp] + NAD+ <=> trans-Oct-2-enoyl-[acp] + NADH + H+ (R04958, EC 1.3.1.9). Catalysed by enoyl-[acyl-carrier protein] reductase I: fabI. Alternatively: Octanoyl-[acp] + NADP+ <=> trans-Oct-2-enoyl-[acp] + NADPH + H+ (R04959, EC 1.3.1.10). Catalysed by enoyl-[acyl-carrier protein] reductase I: fabI.
13) Octanoyl-[acp] + Malonyl-[acyl-carrier protein] => 3-Oxodecanoyl-[acp]. Octanoyl-[acp] + Malonyl-[acyl-carrier protein] <=> 3-Oxodecanoyl-[acp] + CO2 + Acyl-carrier protein (R04960, EC 2.3.1.179, 2.3.1.41). Catalysed by 3-oxoacyl-[acyl-carrier-protein] synthase I: fabB; 3-oxoacyl-[acyl-carrier-protein] synthase II: fabF.
14) 3-Oxodecanoyl-[acp] <=> (3R)-3-Hydroxydecanoyl-[acyl-carrier protein]. (3R)-3-Hydroxydecanoyl-[acyl-carrier protein] + NADP+ <=> 3-Oxodecanoyl-[acp] + NADPH (R04534, EC 1.1.1.100). Catalysed by 3-oxoacyl-[acyl-carrier protein] reductase: fabG.
15) (3R)-3-Hydroxydecanoyl-[acyl-carrier protein] <=> trans-Dec-2-enoyl-[acp]. (3R)-3-Hydroxydecanoyl-[acyl-carrier protein] <=> trans-Dec-2-enoyl-[acp] + H2O (R04535, EC 4.2.1.59). Catalysed by 3-hydroxyacyl-[acyl-carrier protein] dehydratase / trans-2-decenoyl-[acyl-carrier protein] isomerase: fabA; 3-hydroxyacyl-[acyl-carrier-protein] dehydratase: fabZ.
16) trans-Dec-2-enoyl-[acp] <=> Decanoyl-[acp]. Decanoyl-[acp] + NAD+ <=> trans-Dec-2-enoyl-[acp] + NADH + H+ (R04961, EC 1.3.1.9). Catalysed by enoyl-[acyl-carrier protein] reductase I: fabI. Alternatively: Decanoyl-[acp] + NADP+ <=> trans-Dec-2-enoyl-[acp] + NADPH + H+ (R04962, EC 1.3.1.10). Catalysed by enoyl-[acyl-carrier protein] reductase I: fabI.
17) Decanoyl-[acp] + Malonyl-[acyl-carrier protein] => 3-Oxododecanoyl-[acp]. Decanoyl-[acp] + Malonyl-[acyl-carrier protein] <=> 3-Oxododecanoyl-[acp] + CO2 + Acyl-carrier protein (R04963, EC 2.3.1.179, 2.3.1.41). Catalysed by 3-oxoacyl-[acyl-carrier-protein] synthase I: fabB; 3-oxoacyl-[acyl-carrier-protein] synthase II: fabF.
18) 3-Oxododecanoyl-[acp] <=> (3R)-3-Hydroxydodecanoyl-[acyl-carrier protein]. (3R)-3-Hydroxydodecanoyl-[acyl-carrier protein] + NADP+ <=> 3-Oxododecanoyl-[acp] + NADPH + H+ (R04964, EC 1.1.1.100). Catalysed by 3-oxoacyl-[acyl-carrier protein] reductase: fabG.
19) (3R)-3-Hydroxydodecanoyl-[acyl-carrier protein] <=> trans-Dodec-2-enoyl-[acp]. (3R)-3-Hydroxydodecanoyl-[acyl-carrier protein] <=> trans-Dodec-2-enoyl-[acp] + H2O (R04965, EC 4.2.1.59). Catalysed by 3-hydroxyacyl-[acyl-carrier protein] dehydratase / trans-2-decenoyl-[acyl-carrier protein] isomerase: fabA; 3-hydroxyacyl-[acyl-carrier-protein] dehydratase: fabZ.
20) trans-Dodec-2-enoyl-[acp] <=> Dodecanoyl-[acyl-carrier protein]. Dodecanoyl-[acyl-carrier protein] + NAD+ <=> trans-Dodec-2-enoyl-[acp] + NADH + H+ (R04724, EC 1.3.1.9). Catalysed by enoyl-[acyl-carrier protein] reductase I: fabI. Alternatively: Dodecanoyl-[acyl-carrier protein] + NADP+ <=> trans-Dodec-2-enoyl-[acp] + NADPH + H+ (R04725, EC 1.3.1.10). Catalysed by enoyl-[acyl-carrier protein] reductase I: fabI.
21) Dodecanoyl-[acyl-carrier protein] + Malonyl-[acyl-carrier protein] => 3-Oxotetradecanoyl-[acp]. Dodecanoyl-[acyl-carrier protein] + Malonyl-[acyl-carrier protein] <=> 3-Oxotetradecanoyl-[acp] + CO2 + Acyl-carrier protein (R04726, EC 2.3.1.179, 2.3.1.41). Catalysed by 3-oxoacyl-[acyl-carrier-protein] synthase I: fabB; 3-oxoacyl-[acyl-carrier-protein] synthase II: fabF.
22) 3-Oxotetradecanoyl-[acp] <=> (3R)-3-Hydroxytetradecanoyl-[acyl-carrier protein]. (3R)-3-Hydroxytetradecanoyl-[acyl-carrier protein] + NADP+ <=> 3-Oxotetradecanoyl-[acp] + NADPH + H+ (R04566, EC 1.1.1.100). Catalysed by 3-oxoacyl-[acyl-carrier protein] reductase: fabG.
23) (3R)-3-Hydroxytetradecanoyl-[acyl-carrier protein] <=> trans-Tetradec-2-enoyl-[acp]. (3R)-3-Hydroxytetradecanoyl-[acyl-carrier protein] <=> trans-Tetradec-2-enoyl-[acp] + H2O (R04568, EC 4.2.1.59). Catalysed by 3-hydroxyacyl-[acyl-carrier protein] dehydratase / trans-2-decenoyl-[acyl-carrier protein] isomerase: fabA; 3-hydroxyacyl-[acyl-carrier-protein] dehydratase: fabZ.
24) trans-Tetradec-2-enoyl-[acp] <=> Tetradecanoyl-[acp]. Tetradecanoyl-[acp] + NAD+ <=> trans-Tetradec-2-enoyl-[acp] + NADH + H+ (R04966, EC 1.3.1.9). Catalysed by enoyl-[acyl-carrier protein] reductase I: fabI. Alternatively: Tetradecanoyl-[acp] + NADP+ <=> trans-Tetradec-2-enoyl-[acp] + NADPH + H+ (R04967, EC 1.3.1.10). Catalysed by enoyl-[acyl-carrier protein] reductase I: fabI.
25) Tetradecanoyl-[acp] + Malonyl-[acyl-carrier protein] => 3-Oxohexadecanoyl-[acp]. Tetradecanoyl-[acp] + Malonyl-[acyl-carrier protein] <=> 3-Oxohexadecanoyl-[acp] + CO2 + Acyl-carrier protein (R04968, EC 2.3.1.179, 2.3.1.41). Catalysed by 3-oxoacyl-[acyl-carrier-protein] synthase I: fabB; 3-oxoacyl-[acyl-carrier-protein] synthase II: fabF.
26) 3-Oxohexadecanoyl-[acp] <=> (3R)-3-Hydroxypalmitoyl-[acyl-carrier protein]. (3R)-3-Hydroxypalmitoyl-[acyl-carrier protein] + NADP+ <=> 3-Oxohexadecanoyl-[acp] + NADPH + H+ (R04543, EC 1.1.1.100). Catalysed by 3-oxoacyl-[acyl-carrier protein] reductase: fabG.
27) (3R)-3-Hydroxypalmitoyl-[acyl-carrier protein] <=> trans-Hexadec-2-enoyl-[acp]. (3R)-3-Hydroxypalmitoyl-[acyl-carrier protein] <=> trans-Hexadec-2-enoyl-[acp] + H2O (R04544, EC 4.2.1.59). Catalysed by 3-hydroxyacyl-[acyl-carrier protein] dehydratase / trans-2-decenoyl-[acyl-carrier protein] isomerase: fabA; 3-hydroxyacyl-[acyl-carrier-protein] dehydratase: fabZ.
28) trans-Hexadec-2-enoyl-[acp] <=> Hexadecanoyl-[acp]. Hexadecanoyl-[acp] + NAD+ <=> trans-Hexadec-2-enoyl-[acp] + NADH + H+ (R04969, EC 1.3.1.9). Catalysed by enoyl-[acyl-carrier protein] reductase I: fabI. Alternatively: Hexadecanoyl-[acp] + NADP+ <=> trans-Hexadec-2-enoyl-[acp] + NADPH + H+ (R04970, EC 1.3.1.10). Catalysed by enoyl-[acyl-carrier protein] reductase I: fabI.

Fatty acid biosynthesis, initiation (module M00082, complete in this genome):
1) Acetyl-CoA <=> Malonyl-CoA. ATP + Acetyl-CoA + HCO3- <=> ADP + Orthophosphate + Malonyl-CoA (R00742, EC 6.4.1.2). Catalysed by acetyl-CoA carboxylase, biotin carboxylase subunit: accC (F1325_02490); acetyl-CoA carboxylase carboxyl transferase subunit alpha: accA (F1325_09380), accA (F1325_14785); acetyl-CoA carboxylase carboxyl transferase subunit beta: accD (F1325_12540); acetyl-CoA carboxylase biotin carboxyl carrier protein: accB (F1325_02495); acetyl-CoA/propionyl-CoA/long-chain acyl-CoA carboxylase, biotin carboxylase, biotin carboxyl carrier protein: F1325_02125.
2) Malonyl-CoA => Malonyl-[acyl-carrier protein]. Malonyl-CoA + Acyl-carrier protein <=> CoA + Malonyl-[acyl-carrier protein] (R01626, EC 2.3.1.39). Catalysed by [acyl-carrier-protein] S-malonyltransferase: fabD (F1325_07600).
3) From the substrate of step 1: Acetyl-CoA => Acetyl-[acyl-carrier protein]. Reaction R01624.
4) Acetyl-[acyl-carrier protein] + Malonyl-[acyl-carrier protein] => Acetoacetyl-[acp]. Reaction R04355 (fabB, fabF), as in step 1 of module M00083.
* Alternative to steps 3-4: Acetyl-CoA + Malonyl-[acyl-carrier protein] => Acetoacetyl-[acp]. Acetyl-CoA + Malonyl-[acyl-carrier protein] <=> Acetoacetyl-[acp] + CoA + CO2 (R10707, EC 2.3.1.180). Catalysed by 3-oxoacyl-[acyl-carrier-protein] synthase III: F1325_07595.

Further reactions:
* Hexadecanoic acid => Palmitoyl-CoA. ATP + Hexadecanoic acid + CoA <=> AMP + Palmitoyl-CoA + Diphosphate (R01280, EC 6.2.1.3). Catalysed by long-chain-fatty-acid---CoA ligase: fadD (F1325_09960), F1325_13790.
* Acyl-[acyl-carrier protein] + Malonyl-[acyl-carrier protein] => 3-Oxoacyl-[acyl-carrier protein]. Acyl-[acyl-carrier protein] + Malonyl-[acyl-carrier protein] <=> 3-Oxoacyl-[acyl-carrier protein] + CO2 + Acyl-carrier protein (R02768, EC 2.3.1.179, 2.3.1.41). Catalysed by 3-oxoacyl-[acyl-carrier-protein] synthase I: fabB; 3-oxoacyl-[acyl-carrier-protein] synthase II: fabF.
* 3-Oxoacyl-[acyl-carrier protein] <=> (3R)-3-Hydroxyacyl-[acyl-carrier protein]. (3R)-3-Hydroxyacyl-[acyl-carrier protein] + NADP+ <=> 3-Oxoacyl-[acyl-carrier protein] + NADPH + H+ (R02767, EC 1.1.1.100). Catalysed by 3-oxoacyl-[acyl-carrier protein] reductase: fabG.
* (3R)-3-Hydroxyacyl-[acyl-carrier protein] <=> trans-2,3-Dehydroacyl-[acyl-carrier protein]. (3R)-3-Hydroxyacyl-[acyl-carrier protein] <=> trans-2,3-Dehydroacyl-[acyl-carrier protein] + H2O (R10208, EC 4.2.1.59). Catalysed by 3-hydroxyacyl-[acyl-carrier protein] dehydratase / trans-2-decenoyl-[acyl-carrier protein] isomerase: fabA; 3-hydroxyacyl-[acyl-carrier-protein] dehydratase: fabZ.
* trans-2,3-Dehydroacyl-[acyl-carrier protein] <=> Acyl-[acyl-carrier protein]. Acyl-[acyl-carrier protein] + NAD+ <=> trans-2,3-Dehydroacyl-[acyl-carrier protein] + NADH + H+ (R01403, EC 1.3.1.9). Catalysed by enoyl-[acyl-carrier protein] reductase I: fabI.
* trans-2,3-Dehydroacyl-[acyl-carrier protein] <=> Acyl-[acyl-carrier protein]. Acyl-[acyl-carrier protein] + NADP+ <=> trans-2,3-Dehydroacyl-[acyl-carrier protein] + NADPH + H+ (R01404, EC 1.3.1.10). Catalysed by enoyl-[acyl-carrier protein] reductase I: fabI.
* Hexadecanoyl-[acp] + Malonyl-[acyl-carrier protein] => 3-Oxostearoyl-[acp]. Hexadecanoyl-[acp] + Malonyl-[acyl-carrier protein] <=> 3-Oxostearoyl-[acp] + Acyl-carrier protein + CO2 (R07762, EC 2.3.1.179, 2.3.1.41). Catalysed by 3-oxoacyl-[acyl-carrier-protein] synthase I: fabB; 3-oxoacyl-[acyl-carrier-protein] synthase II: fabF.
* 3-Oxostearoyl-[acp] <=> (3R)-3-Hydroxyoctadecanoyl-[acyl-carrier protein]. 3-Oxostearoyl-[acp] + NADPH + H+ <=> (3R)-3-Hydroxyoctadecanoyl-[acyl-carrier protein] + NADP+ (R07763, EC 1.1.1.100). Catalysed by 3-oxoacyl-[acyl-carrier protein] reductase: fabG.
* (3R)-3-Hydroxyoctadecanoyl-[acyl-carrier protein] <=> (2E)-Octadecenoyl-[acp]. (3R)-3-Hydroxyoctadecanoyl-[acyl-carrier protein] <=> (2E)-Octadecenoyl-[acp] + H2O (R07764, EC 2.3.1.-, 4.2.1.-). Catalysed by 3-hydroxyacyl-[acyl-carrier-protein] dehydratase: fabZ.
* (2E)-Octadecenoyl-[acp] <=> Octadecanoyl-[acyl-carrier protein]. (2E)-Octadecenoyl-[acp] + NADH + H+ <=> Octadecanoyl-[acyl-carrier protein] + NAD+ (R07765, EC 1.3.1.9). Catalysed by enoyl-[acyl-carrier protein] reductase I: fabI.
* trans-Dec-2-enoyl-[acp] <=> cis-Dec-3-enoyl-[acp] (R07639, EC 5.3.3.14). Catalysed by 3-hydroxyacyl-[acyl-carrier protein] dehydratase / trans-2-decenoyl-[acyl-carrier protein] isomerase: fabA.
* Long-chain fatty acid => Long-chain acyl-CoA. ATP + Long-chain fatty acid + CoA <=> AMP + Diphosphate + Long-chain acyl-CoA (R00390, EC 6.2.1.3). Catalysed by long-chain-fatty-acid---CoA ligase: fadD, F1325_13790.

Modules complete in this genome:
* beta-Oxidation, acyl-CoA synthesis (M00086)
* Fatty acid biosynthesis, initiation (M00082)
* Fatty acid biosynthesis, elongation (M00083)
